APC/C-mediated degradation of cell cycle proteins

Organism: Canis familiaris
Source: Reactome R-CFA-174143; GO: anaphase-promoting complex-dependent catabolic process (GO:0031145)

Inferred computationally, by protein orthology, from the curated human pathway; names of forms and residue numbers follow that pathway's proteins.

PMID: 15678131, 7985232, 10465783, 10733526, 11336713, 16413484, 11562348, 11340163, 12446569, 15840442, 15949434, 12049731

Parent pathway: Regulation of mitotic cell cycle
Contains the pathways:
- Autodegradation of Cdh1 by Cdh1:APC/C
- Conversion from APC/C:Cdc20 to APC/C:Cdh1 in late anaphase
- APC/C:Cdh1 mediated degradation of Cdc20 and other APC/C:Cdh1 targeted proteins in late mitosis/early G1
- Activation of APC/C and APC/C:Cdc20 mediated degradation of mitotic proteins
- Regulation of APC/C activators between G1/S and early anaphase

Participating genes (sub-pathways included) (73): A0A8I3NMS6, A0A8I3NUE4, A0A8I3P1G9, A0A8I3P6M7, A0A8I3PFZ3, A0A8I3PJW0, ADRM1, ANAPC1, ANAPC10, ANAPC11, ANAPC15, ANAPC16, ANAPC4, ANAPC5, ANAPC7, AURKA, AURKB, BUB1B, BUB3, CCNA1, CCNA2, CCNB1, CDC14A, CDC16, CDC20, CDC26, CDC27, CDK1, CDK2, CUL1, FBXO5, FZR1, GFRA3, LOC100686569, LOC119876769, MAD2L1, NEK2, PLK1, PSMA1, PSMA2, PSMA3, PSMA4, PSMA5, PSMA7, PSMB1, PSMB2, PSMB3, PSMB5, PSMB6, PSMB7, PSMC1, PSMC2, PSMC3, PSMC4, PSMC5, PSMC6, PSMD1, PSMD11, PSMD12, PSMD13, PSMD2, PSMD3, PSMD6, PSMD7, PSMD8, PTTG1, RB1, RPS27A, TMEM210, UBA52, UBE2C, UBE2E1, UBE2S